N-acetylneuraminate degradation in Xenorhabdus japonica

Class: Amino-sugar metabolism. Proteins placed by automatic annotation (unreviewed entries).

Sub-pathway: D-fructose 6-phosphate from N-acetylneuraminate
Step 5 of 5: glucosamine-6-phosphate deaminase (EC 3.5.99.6). Genes: nagB (SAMN05421579_10671, A0A1I4ZIH6)
  alpha-D-glucosamine 6-phosphate + H2O = beta-D-fructose 6-phosphate + NH4(+) [RHEA:12172]
